# KEGG_BREAST_CANCER_2_SUSCEPTIBILITY_PROTEIN

Organism: Populus trichocarpa
Source: PlantGSEA

breast cancer 2 susceptibility protein

Genes (1):
Potri.014G189600
